Gluconeogenesis in Atopobium deltae

Class: Carbohydrate biosynthesis. Proteins placed by automatic annotation (unreviewed entries).

Member: fructose-bisphosphatase (EC 3.1.3.11). Genes: HMPREF3192_01128 (A0A133XSJ5)
  beta-D-fructose 1,6-bisphosphate + H2O = beta-D-fructose 6-phosphate + phosphate [RHEA:11064]
Member: glucose-6-phosphate isomerase (EC 5.3.1.9). Genes: pgi (HMPREF3192_00371, A0A133XWH9)
  alpha-D-glucose 6-phosphate = beta-D-fructose 6-phosphate [RHEA:11816]
Member: triose-phosphate isomerase (EC 5.3.1.1). Genes: tpiA (HMPREF3192_00022, A0A133XXF6)
  D-glyceraldehyde 3-phosphate = dihydroxyacetone phosphate [RHEA:18585]
